Organism: Sus scrofa
Source: Rat Genome Database Pathway Ontology annotations
Evidence codes: ISO sequence orthology

Genes annotated directly: ISO from SMPDB (14):
- AGL (amylo-alpha-1, 6-glucosidase, 4-alpha-glucanotransferase)
- PGM2L1 (phosphoglucomutase 2 like 1)
- PYGL (glycogen phosphorylase L)
- HK2 (hexokinase 2)
- UGP2 (UDP-glucose pyrophosphorylase 2)
- GUSB (glucuronidase beta)
- GPI (glucose-6-phosphate isomerase)
- UGDH (UDP-glucose 6-dehydrogenase)
- GYS2 (glycogen synthase 2)
- LOC100521789 (pancreatic alpha-amylase)
- MGAM (maltase-glucoamylase)
- SI (sucrase-isomaltase)
- PGM1 (phosphoglucomutase 1)
- GBE1 (1,4-alpha-glucan branching enzyme 1)

Pathway: glycogen storage disease type IV pathway
A type of glycogen storage disease pathway involving glycogen branching enzyme 1.
Identifier: PW:0001995
Synonyms: amylopectinosis pathway; brancher deficiency glycogenosis pathway; Branching-transferase deficiency glycogenosis pathway; deficiency of 1,4-alpha-glucan branching enzyme pathway; glycogen storage disease pathway, type IV.
Parent terms: is a glycogen storage disease pathway
